# Pavir.4NG060800 targets

Organism: Panicum virgatum
Source: PlantRegMap
Method: promoter motif matches that lie in conserved elements or pass the FunTFBS conservation filter

Targets with a functional binding site (FunTFBS) (25):
Pavir.1KG411200, Pavir.2KG190400, Pavir.2NG009100, Pavir.2NG218400, Pavir.2NG323500, Pavir.2NG574100, Pavir.3KG116700, Pavir.3KG175000, Pavir.3KG329900, Pavir.3KG330000, Pavir.3NG234300, Pavir.4KG027100, Pavir.4KG153800, Pavir.4NG054800, Pavir.4NG336700, Pavir.5KG000900, Pavir.5KG748700, Pavir.5NG078700, Pavir.5NG329800, Pavir.6KG147000, Pavir.6NG205200, Pavir.7KG140200, Pavir.7KG336100, Pavir.9KG130400, Pavir.9KG499400

Targets with a motif in a conserved element (147):
Pavir.1KG038900, Pavir.1KG330900, Pavir.1KG406800, Pavir.1KG445500, Pavir.1KG481400, Pavir.1KG483400, Pavir.1KG511400, Pavir.1NG073400, Pavir.1NG240900, Pavir.1NG259300, Pavir.1NG307200, Pavir.1NG308800, Pavir.1NG407100, Pavir.1NG450000, Pavir.1NG497100, Pavir.2KG123500, Pavir.2KG154800, Pavir.2KG161500, Pavir.2KG168600, Pavir.2KG201000, Pavir.2KG215100, Pavir.2KG282600, Pavir.2KG299300, Pavir.2KG434100, Pavir.2KG437300,
Pavir.2KG441800, Pavir.2KG441900, Pavir.2KG456900, Pavir.2KG491200, Pavir.2KG498500, Pavir.2KG505900, Pavir.2KG513000, Pavir.2KG524700, Pavir.2KG583500, Pavir.2KG590800, Pavir.2NG048200, Pavir.2NG111700, Pavir.2NG123900, Pavir.2NG469800, Pavir.2NG486600, Pavir.2NG488000, Pavir.2NG488100, Pavir.2NG489000, Pavir.2NG490100, Pavir.2NG490200, Pavir.2NG551900, Pavir.2NG563000, Pavir.2NG591900, Pavir.2NG629600, Pavir.3KG272800,
Pavir.3KG294100, Pavir.3KG295700, Pavir.3KG311700, Pavir.3KG321700, Pavir.3KG324000, Pavir.3KG324100, Pavir.3KG401100, Pavir.3KG493300, Pavir.3KG513400, Pavir.3NG023100, Pavir.3NG162800, Pavir.3NG186400, Pavir.3NG189700, Pavir.3NG319200, Pavir.4KG353400, Pavir.4KG383200, Pavir.4NG018400, Pavir.4NG018500, Pavir.4NG027000, Pavir.4NG155600, Pavir.4NG279100, Pavir.4NG327000, Pavir.5KG043800, Pavir.5KG059600, Pavir.5KG069000,
Pavir.5KG087300, Pavir.5KG485300, Pavir.5KG558500, Pavir.5KG618300, Pavir.5KG679500, Pavir.5KG680600, Pavir.5KG688600, Pavir.5NG044300, Pavir.5NG067500, Pavir.5NG079000, Pavir.5NG104900, Pavir.5NG312100, Pavir.5NG466700, Pavir.5NG512000, Pavir.5NG574900, Pavir.5NG580400, Pavir.5NG588100, Pavir.6KG028600, Pavir.6KG163100, Pavir.6KG210400, Pavir.6KG276000, Pavir.6KG277800, Pavir.6NG143000, Pavir.6NG145300, Pavir.6NG154400,
Pavir.6NG184600, Pavir.6NG368600, Pavir.6NG368700, Pavir.7KG153200, Pavir.7KG191400, Pavir.7KG345000, Pavir.7KG374900, Pavir.7KG376200, Pavir.7KG377600, Pavir.7KG422100, Pavir.7NG178000, Pavir.7NG205400, Pavir.7NG306300, Pavir.7NG381800, Pavir.7NG382800, Pavir.7NG400200, Pavir.7NG403900, Pavir.7NG406100, Pavir.7NG417400, Pavir.8NG125800, Pavir.9KG071000, Pavir.9KG080700, Pavir.9KG150700, Pavir.9KG167800, Pavir.9KG230900,
Pavir.9KG329900, Pavir.9KG392500, Pavir.9KG521400, Pavir.9KG592000, Pavir.9KG648300, Pavir.9KG648400, Pavir.9NG185200, Pavir.9NG224300, Pavir.9NG391000, Pavir.9NG394800, Pavir.9NG513200, Pavir.9NG518200, Pavir.9NG528500, Pavir.9NG539200, Pavir.9NG543400, Pavir.9NG693500, Pavir.9NG745400, Pavir.J102800, Pavir.J249200, Pavir.J436000, Pavir.J579400, Pavir.J624800
